Organism: Mus musculus (translated from human by orthology)

Regulation collected from pathway and interaction resources:
- Sp1 induces transcription of [this gene product] [DoRothEA-A, ExTRI, HTRI, HTRIdb, NTNU.Curated, TRRUST, DoRothEA confidence A; PMID 20350137, 9780226]
- Ar (Androgen receptor) regulates transcription of [this gene product] [HTRIdb; PMID 20610535]
- Foxp3 (Forkhead box protein P3) regulates transcription of [this gene product] [HTRIdb; PMID 20554955]
- Sp3 (Transcription factor Sp3) induces transcription of [this gene product] [DoRothEA-A, HTRI, HTRIdb, TRRUST, DoRothEA confidence A; PMID 20350137]

Target: Tpmt
Identifier: A0A0R4J018